# Cell cycle organisation > cytokinesis > phragmoplast disassembly > NACK-PQR signalling pathway > MAP-kinase (NRK/MPK)

Organism: Saccharum spontaneum
Source: MapMan bin assignment (PLAZA 5.0)

Genes assigned to this bin (15):
- Sspon.06G0010170-2C
- Sspon.08G0014700-2B
- Sspon.06G0010170-2P
- Sspon.08G0014700-1A
- Sspon.06G0010170-1P
- Sspon.01G0052190-2D
- Sspon.01G0013460-4D
- Sspon.06G0010170-3D
- Sspon.06G0010170-1A
- Sspon.08G0014700-1T
- Sspon.01G0013460-1A
- Sspon.01G0013460-3C
- Sspon.01G0052190-1P
- Sspon.08G0014700-1P
- Sspon.01G0052190-1C

Identifier: 13.4.4.1.4
Parent bin: Cell cycle organisation > cytokinesis > phragmoplast disassembly > NACK-PQR signalling pathway
